Carbohydrate-active enzymes of one genome, by CAZy family (locus or protein name [GenBank protein]).
Glycoside Hydrolases (GH) in 135 proteins; GlycosylTransferases (GT) in 54 proteins; Polysaccharide Lyases (PL) in 10 proteins; Carbohydrate Esterases (CE) in 19 proteins; Auxiliary Activitys (AA) in 5 proteins; Carbohydrate-Binding Modules (CBM) in 66 proteins

GH1
  QTO28_26225 [WJY34300.1]
  QTO28_23350 [WJY33775.1]
  QTO28_21405 [WJY33410.1]
  QTO28_25850 [WJY34234.1]
  QTO28_12005 [WJY31688.1]
GH2
  QTO28_13475 [WJY31952.1]
  QTO28_02680 [WJY29935.1]
  QTO28_03165 [WJY30028.1]
GH2+CBM42
  QTO28_02655 [WJY29930.1]
GH2+CBMnc+GH2
  QTO28_30155 [WJY35037.1]
GH3
  QTO28_11745 [WJY31639.1]
  QTO28_22095 [WJY33537.1]
  QTO28_03480 [WJY30089.1]
  QTO28_28285 [WJY34681.1]
  QTO28_00345 [WJY29501.1]
  QTO28_23275 [WJY33761.1]
  QTO28_11860 [WJY31662.1]
GH4
  QTO28_28460 [WJY34716.1]
  QTO28_11380 [WJY31570.1]
GH5
  QTO28_11855 [WJY31661.1]
  QTO28_27540 [WJY34544.1]
GH5+CBM2
  QTO28_12400 [WJY31759.1]
GH6
  QTO28_29100 [WJY34838.1]
GH10
  QTO28_31800 [WJY35352.1]
GH10+CBM13
  QTO28_01115 [WJY29635.1]
GH10+CBM2
  QTO28_02110 [WJY29824.1]
GH11
  QTO28_00320 [WJY29496.1]
GH12
  QTO28_28250 [WJY34675.1]
GH12+CBM2
  QTO28_00365 [WJY29505.1]
GH13
  QTO28_26245 (TreY) [WJY34304.1]
  QTO28_22905 (TreS) [WJY33692.1]
  QTO28_09295 [WJY31177.1]
  QTO28_22910 [WJY33693.1]
  QTO28_02555 [WJY29910.1]
GH13+CBM20
  QTO28_09235 [WJY31166.1]
GH13+CBM41+CBM41+CBM48+GH13
  QTO28_09230 (PulA) [WJY31165.1]
GH15
  QTO28_07370 [WJY30811.1]
  QTO28_07070 [WJY30757.1]
GH16
  QTO28_03590 [WJY30109.1]
  QTO28_22880 [WJY33687.1]
GH16+CBM13
  QTO28_31935 [WJY35372.1]
  QTO28_30175 [WJY35041.1]
GH18
  QTO28_27650 [WJY34563.1]
  QTO28_21355 [WJY33402.1]
  QTO28_04965 [WJY30364.1]
GH20
  QTO28_26785 [WJY34404.1]
  QTO28_20435 [WJY33229.1]
  QTO28_12770 [WJY31826.1]
GH23
  QTO28_17805 [WJY35657.1]
GH25
  QTO28_31005 [WJY35197.1]
  QTO28_22325 [WJY33581.1]
GH26
  QTO28_31200 [WJY35235.1]
GH30+CBM13
  QTO28_23315 [WJY33768.1]
GH31
  QTO28_28290 (YicI) [WJY34682.1]
  QTO28_25875 (YicI) [WJY34239.1]
  QTO28_04820 [WJY30336.1]
GH33
  QTO28_26490 [WJY34349.1]
GH35
  QTO28_31210 [WJY35237.1]
GH36
  QTO28_31710 [WJY35335.1]
GH42
  QTO28_31715 [WJY35336.1]
  QTO28_07535 [WJY30843.1]
  QTO28_28260 [WJY34677.1]
  QTO28_02590 [WJY29917.1]
GH43
  QTO28_28220 [WJY35756.1]
  QTO28_01375 [WJY29686.1]
  QTO28_25325 [WJY35725.1]
GH43+CBM13
  QTO28_28225 [WJY34670.1]
GH43+CBM91
  QTO28_30285 [WJY35060.1]
  QTO28_07655 [WJY30867.1]
GH46
  QTO28_26855 [WJY34418.1]
  QTO28_26850 [WJY34417.1]
GH51
  QTO28_10315 [WJY31374.1]
GH51+CBM2
  QTO28_00730 [WJY29564.1]
GH55
  QTO28_21535 [WJY33435.1]
GH64
  QTO28_31450 [WJY35284.1]
  QTO28_31940 [WJY35373.1]
  QTO28_23545 [WJY35704.1]
GH65
  QTO28_15955 [WJY32404.1]
GH74
  QTO28_28265 [WJY34678.1]
GH74+CBM2
  QTO28_03630 [WJY35545.1]
GH75
  QTO28_27235 [WJY35745.1]
GH77
  QTO28_11335 (MalQ) [WJY31561.1]
GH84
  QTO28_25170 [WJY34104.1]
GH84+CBM32
  QTO28_11345 [WJY31563.1]
GH87+CBM32
  QTO28_27535 [WJY34543.1]
GH92
  QTO28_02685 [WJY29936.1]
  QTO28_30240 [WJY35053.1]
GH95
  QTO28_28255 [WJY34676.1]
GH109
  QTO28_01265 [WJY29664.1]
GH114
  QTO28_30605 [WJY35122.1]
GH154
  QTO28_29150 [WJY34848.1]
GH158+CBM32
  QTO28_29755 [WJY34961.1]
GH171
  QTO28_06555 [WJY30661.1]
GH178
  QTO28_09730 [WJY31260.1]
GH184
  QTO28_21565 [WJY33441.1]
GH193
  QTO28_21400 [WJY33409.1]
GHnc
  QTO28_28615 [WJY34747.1]
  QTO28_07230 [WJY30783.1]
  QTO28_26670 [WJY34384.1]
  QTO28_21780 [WJY33480.1]
  QTO28_25945 [WJY34253.1]
  QTO28_08150 [WJY30960.1]
  QTO28_23490 [WJY33801.1]
  QTO28_02350 [WJY29871.1]
  QTO28_25080 [WJY34088.1]
  QTO28_03775 [WJY35547.1]
  QTO28_21170 [WJY33365.1]
GHnc+CBM50
  QTO28_13555 [WJY31967.1]
  QTO28_15965 [WJY32406.1]
  QTO28_29795 [WJY34969.1]
  QTO28_13550 [WJY31966.1]
GT1
  QTO28_06750 [WJY30698.1]
  QTO28_26290 (MgT) [WJY34312.1]
GT2
  QTO28_26300 [WJY34314.1]
  QTO28_02375 [WJY29875.1]
  QTO28_10985 [WJY31496.1]
  QTO28_04940 [WJY30359.1]
  QTO28_12975 [WJY31864.1]
  QTO28_20485 [WJY33239.1]
  QTO28_12945 [WJY31858.1]
  QTO28_03230 [WJY30041.1]
  QTO28_11055 [WJY31510.1]
  QTO28_12960 [WJY31861.1]
  QTO28_13235 [WJY31912.1]
  QTO28_31875 [WJY35365.1]
  QTO28_12980 [WJY31865.1]
  QTO28_17120 [WJY32618.1]
  QTO28_25620 [WJY34189.1]
GT4
  QTO28_25615 [WJY34188.1]
  QTO28_18125 (MshA) [WJY32793.1]
  QTO28_25595 [WJY34184.1]
  QTO28_05490 [WJY30467.1]
  QTO28_06945 [WJY30735.1]
  QTO28_07095 [WJY30762.1]
  QTO28_09740 [WJY31262.1]
  QTO28_02315 [WJY29864.1]
  QTO28_02290 [WJY29860.1]
  QTO28_21765 [WJY35691.1]
  QTO28_12950 [WJY31859.1]
  QTO28_11040 [WJY31507.1]
  QTO28_08870 [WJY31096.1]
  QTO28_04320 [WJY30246.1]
GT20
  QTO28_18480 [WJY32859.1]
GT28
  QTO28_08620 (MurG) [WJY31047.1]
  QTO28_01635 [WJY29734.1]
GT35
  QTO28_22915 (GlgP) [WJY33694.1]
GT39
  QTO28_13840 [WJY32020.1]
GT51
  QTO28_16720 [WJY32545.1]
  QTO28_12505 [WJY31776.1]
  QTO28_21220 [WJY33375.1]
  QTO28_15490 [WJY32321.1]
GT81
  QTO28_18485 [WJY32860.1]
GT87
  QTO28_09825 [WJY31279.1]
GT119
  QTO28_08625 (FtsW) [WJY35581.1]
  QTO28_22425 [WJY33601.1]
  QTO28_16480 [WJY32500.1]
  QTO28_11095 (RodA) [WJY31517.1]
GT121
  QTO28_02300 [WJY29862.1]
GTnc
  QTO28_28855 [WJY34792.1]
  QTO28_11035 [WJY31506.1]
  QTO28_21125 [WJY33356.1]
  QTO28_09605 [WJY31239.1]
  QTO28_13175 [WJY31900.1]
PL1
  QTO28_25335 [WJY34134.1]
  QTO28_07640 [WJY30864.1]
PL3
  QTO28_07625 [WJY30861.1]
PL8
  QTO28_17745 [WJY32721.1]
PL9
  QTO28_20790 (fragment) [WJY35681.1]
  QTO28_27460 [WJY34528.1]
PL11
  QTO28_02700 [WJY29939.1]
PL26
  QTO28_05655 [WJY30499.1]
PL42
  QTO28_25790 [WJY34222.1]
CE1
  QTO28_09790 [WJY31272.1]
CE2
  QTO28_27100 [WJY34464.1]
CE4
  QTO28_01620 [WJY29731.1]
  QTO28_15920 [WJY32397.1]
  QTO28_29935 [WJY34994.1]
  QTO28_22320 [WJY33580.1]
CE4+CBM2
  QTO28_02910 [WJY35539.1]
CE4+GT2
  QTO28_12855 [WJY31843.1]
  QTO28_27640 [WJY34561.1]
CE7
  QTO28_30685 [WJY35773.1]
  QTO28_26495 [WJY34350.1]
CE8
  QTO28_28240 [WJY34673.1]
  QTO28_07635 [WJY30863.1]
CE9
  QTO28_18455 (NagA) [WJY32854.1]
CE12
  QTO28_07645 [WJY30865.1]
  QTO28_30990 [WJY35194.1]
CE14
  QTO28_21520 (MshB) [WJY33432.1]
  QTO28_15915 [WJY32396.1]
  QTO28_20870 (McA) [WJY33308.1]
AA10
  QTO28_12155 [WJY31716.1]
  QTO28_30845 [WJY35168.1]
  QTO28_06725 [WJY30693.1]
AA10+CBM2
  QTO28_00370 [WJY29506.1]
  QTO28_25895 [WJY34243.1]
CBM2+GH18
  QTO28_22620 [WJY33638.1]
  QTO28_12025 [WJY31692.1]
CBM2+GH48
  QTO28_01965 [WJY29795.1]
CBM2+GH5
  QTO28_23495 [WJY33802.1]
CBM2+GH6
  QTO28_01970 [WJY29796.1]
CBM3+GHnc
  QTO28_26780 [WJY34403.1]
CBM4+GH9+CBM2
  QTO28_31190 [WJY35233.1]
CBM5+GH19
  QTO28_15650 [WJY32348.1]
CBM6
  QTO28_27895 [WJY34610.1]
  QTO28_29070 [WJY34834.1]
CBM6+CBM13
  QTO28_01145 [WJY29640.1]
CBM11+GH3
  QTO28_23355 [WJY33776.1]
CBM13
  QTO28_01140 [WJY29639.1]
  QTO28_25185 [WJY34106.1]
CBM13+GH18
  QTO28_30180 [WJY35770.1]
CBM13+GH62
  QTO28_01120 [WJY29636.1]
CBM13+PL1
  QTO28_20800 [WJY33294.1]
CBM16+GH18
  QTO28_24080 [WJY35709.1]
  QTO28_20995 [WJY33333.1]
CBM25+CBM25+GH13
  QTO28_02615 [WJY29922.1]
CBM32+CBM32
  QTO28_00695 [WJY29557.1]
CBM32+CBM32+CBM32+GH87
  QTO28_02575 [WJY29914.1]
CBM32+GH55
  QTO28_03615 [WJY30112.1]
CBM35
  QTO28_18445 [WJY32852.1]
  QTO28_31230 [WJY35241.1]
CBM48+GH13
  QTO28_22945 (GlgX) [WJY35700.1]
  QTO28_22895 (GlgB) [WJY33690.1]
  QTO28_26220 (TreZ) [WJY34299.1]
  QTO28_26250 (GlgX) [WJY34305.1]
CBM50
  QTO28_23460 [WJY33795.1]
  QTO28_28925 [WJY34806.1]
CBM50+GHnc
  QTO28_25415 [WJY34149.1]
CBM61+GH53
  QTO28_07530 [WJY30842.1]
CBM67+GH78
  QTO28_02585 [WJY29916.1]
CBMnc
  QTO28_02650 [WJY29929.1]
  QTO28_23115 [WJY33732.1]
CBMnc+GH92
  QTO28_25915 [WJY34247.1]

The entry described above is Streptomyces sp. P9-2B-1.